L-histidine biosynthesis in Methylophaga thiooxydans DMS010

Class: Amino-acid biosynthesis. Proteins placed by automatic annotation (unreviewed entries).

Sub-pathway: L-histidine from 5-phospho-alpha-D-ribose 1-diphosphate
Step 1 of 9: ATP phosphoribosyltransferase (EC 2.4.2.17). Genes: hisG (MDMS009_5, C0N1H8)
  1-(5-phospho-beta-D-ribosyl)-ATP + diphosphate = 5-phospho-alpha-D-ribose 1-diphosphate + ATP [RHEA:18473]
Step 2 of 9: phosphoribosyl-ATP diphosphatase (EC 3.6.1.31). Genes: hisE (MDMS009_1500, C0N5B5)
  1-(5-phospho-beta-D-ribosyl)-ATP + H2O = 1-(5-phospho-beta-D-ribosyl)-5'-AMP + diphosphate + H(+) [RHEA:22828]
Step 3 of 9: phosphoribosyl-AMP cyclohydrolase (EC 3.5.4.19); phosphoribosyl-ATP diphosphatase (EC 3.6.1.31). Genes: hisI (MDMS009_1476, C0N5B4)
  1-(5-phospho-beta-D-ribosyl)-5'-AMP + H2O = 1-(5-phospho-beta-D-ribosyl)-5-[(5-phospho-beta-D-ribosylamino)methylideneamino]imidazole-4-carboxamide [RHEA:20049]
  1-(5-phospho-beta-D-ribosyl)-ATP + H2O = 1-(5-phospho-beta-D-ribosyl)-5'-AMP + diphosphate + H(+) [RHEA:22828]
Step 4 of 9: 1-(5-phosphoribosyl)-5-[(5-phosphoribosylamino)methylideneamino]imidazole-4-carboxamide isomerase (EC 5.3.1.16). Genes: hisA (MDMS009_1423, C0N5B2)
  1-(5-phospho-beta-D-ribosyl)-5-[(5-phospho-beta-D-ribosylamino)methylideneamino]imidazole-4-carboxamide = 5-[(5-phospho-1-deoxy-D-ribulos-1-ylimino)methylamino]-1-(5-phospho-beta-D-ribosyl)imidazole-4-carboxamide [RHEA:15469]
Step 5 of 9: imidazole glycerol-phosphate synthase (EC 4.3.2.10). Genes: hisF (MDMS009_1560, C0N5B3)
  5-[(5-phospho-1-deoxy-D-ribulos-1-ylimino)methylamino]-1-(5-phospho-beta-D-ribosyl)imidazole-4-carboxamide + L-glutamine = D-erythro-1-(imidazol-4-yl)glycerol 3-phosphate + 5-amino-1-(5-phospho-beta-D-ribosyl)imidazole-4-carboxamide + L-glutamate + H(+) [RHEA:24793]
Step 5 of 9: imidazole glycerol-phosphate synthase (EC 4.3.2.10); glutaminase (EC 3.5.1.2). Genes: hisH (MDMS009_1440, C0N5B1)
  5-[(5-phospho-1-deoxy-D-ribulos-1-ylimino)methylamino]-1-(5-phospho-beta-D-ribosyl)imidazole-4-carboxamide + L-glutamine = D-erythro-1-(imidazol-4-yl)glycerol 3-phosphate + 5-amino-1-(5-phospho-beta-D-ribosyl)imidazole-4-carboxamide + L-glutamate + H(+) [RHEA:24793]
  L-glutamine + H2O = L-glutamate + NH4(+) [RHEA:15889]
Step 6 of 9: imidazoleglycerol-phosphate dehydratase (EC 4.2.1.19). Genes: hisB (MDMS009_1419, C0N5B0)
  D-erythro-1-(imidazol-4-yl)glycerol 3-phosphate = 3-(imidazol-4-yl)-2-oxopropyl phosphate + H2O [RHEA:11040]
Step 7 of 9: histidinol-phosphate transaminase (EC 2.6.1.9). Genes: hisC_2 (MDMS009_47, C0N1H6), hisC_1 (MDMS009_1255, C0N4Z8)
  L-histidinol phosphate + 2-oxoglutarate = 3-(imidazol-4-yl)-2-oxopropyl phosphate + L-glutamate [RHEA:23744]
Step 9 of 9: histidinol dehydrogenase (EC 1.1.1.23). Genes: hisD (MDMS009_48, C0N1H7)
  L-histidinol + 2 NAD(+) + H2O = L-histidine + 2 NADH + 3 H(+) [RHEA:20641]

Not placed at a step:
Other members. Genes: hisZ (MDMS009_2360, C0N861)
